Organism: Histidinibacterium aquaticum. Proteins placed by automatic annotation (unreviewed entries).

Sub-pathway: dinitrogen from nitrate
Step 2 of 4: nitrite reductase (NO-forming) (EC 1.7.2.1). Genes: nirK (F3S47_02150, A0A5J5GPU8)
  nitric oxide + Fe(III)-[cytochrome c] + H2O = Fe(II)-[cytochrome c] + nitrite + 2 H(+) [RHEA:15233]

Pathway: nitrate reduction (denitrification) (nitrogen metabolism) in Histidinibacterium aquaticum.
